Protein homeostasis > proteolysis > serine-type peptidase activities > S8-class protease (subtilisin) families > protease (SBT2)
Panicum hallii, MapMan bin assignment (PLAZA 5.0)

Identifier: 19.4.2.1.2
Parent bin: Protein homeostasis > proteolysis > serine-type peptidase activities > S8-class protease (subtilisin) families

Genes assigned to this bin (3):
- Pahal.5G144000
- Pahal.7G238700
- Pahal.4G025700
